Organism: Acidiphilium multivorum AIU301. Proteins placed by automatic annotation (unreviewed entries).

Sub-pathway: D-alanine from L-alanine
Step 1 of 1: alanine racemase (EC 5.1.1.1). Genes: alr (ACMV_32110, F0J6E1)
  L-alanine = D-alanine [RHEA:20249]

Pathway: D-alanine biosynthesis (amino-acid biosynthesis) in Acidiphilium multivorum AIU301.
